Organism: Selaginella moellendorffii
Source: MapMan bin assignment (PLAZA 5.0)

Genes assigned to this bin (1):
- SMO356G0690

MapMan bin: Cell cycle organisation > mitosis and meiosis > meiotic recombination > meiotic initiation > transcription factor (MMD1/DUET)
Identifier: 13.3.5.1.3
Parent bin: Cell cycle organisation > mitosis and meiosis > meiotic recombination > meiotic initiation
